# PD-L1 expression and PD-1 checkpoint pathway in cancer - Manis javanica (Malayan pangolin)
KEGG pathway mjv05235
Organism: Manis javanica (Malayan pangolin) (Eukaryotes > Animals > Mammals > Pholidota)
The steps and any description are KEGG's general ones. This genome's genes are matched to them by orthology.
Class: Human Diseases > Cancer: overview

[Interactions and regulation (reference wiring, genes placed by orthology)]
  HIF1A induces expression of CD274.
  EGF activates EGFR/108406292 [EGFR].
  EGFR/108406292 [EGFR] activates HRAS group (HRAS, KRAS, NRAS, 118967667 [HRAS], 140842982 [HRAS], 140843067 [HRAS]) and PIK3CD group (PIK3CD, PIK3CB, PIK3CA, PIK3R2, PIK3R1, PIK3R3).
  PIK3CD group activates Phosphatidylinositol-3,4,5-trisphosphate.
  Phosphatidylinositol-3,4,5-trisphosphate activates AKT2/AKT3/AKT1.
  AKT2/AKT3/AKT1 activates CHUK/IKBKB/IKBKG by phosphorylation.
  AKT2/AKT3/AKT1 indirectly activates MTOR.
  MTOR activates RPS6KB2/RPS6KB1 by phosphorylation.
  CHUK/IKBKB/IKBKG phosphorylates NFKBIB/NFKBIA/NFKBIE.
  NFKBIB/NFKBIA/NFKBIE dissociates from NFKB1/RELA.
  NFKB1/RELA induces expression of CD274.
  HRAS group activates RAF1.
  RAF1 activates MAP2K1/MAP2K2 by phosphorylation.
  MAP2K1/MAP2K2 activates MAPK3/MAPK1 by phosphorylation.
  MAPK3/MAPK1 activates FOS/JUN.
  FOS/JUN induces expression of CD274.
  EML4/ALK activates HRAS group and PIK3CD group.
  PTEN has lost its interaction with Phosphatidylinositol-3,4,5-trisphosphate.
  IFNG activates IFNGR1/IFNGR2.
  IFNGR1/IFNGR2 activates HRAS group, PIK3CD group and JAK1/JAK2.
  JAK1/JAK2 activates STAT1/STAT3 by phosphorylation.
  STAT1/STAT3 induces expression of CD274.
  TLR2/TLR4/108404439 [TLR9] activates the complex of MYD88 + TIRAP and the complex of TICAM1 + TICAM2.
  The complex of MYD88 + TIRAP indirectly activates TRAF6.
  TRAF6 indirectly activates MAP2K1/MAP2K2.
  MAPK3/MAPK1 activates NFATC1/NFATC2/NFATC3.
  NFATC1/NFATC2/NFATC3 induces expression of CD274.
  The complex of TICAM1 + TICAM2 indirectly activates CHUK/IKBKB/IKBKG.
  NFKB1/RELA dissociates from NFKBIB/NFKBIA/NFKBIE.
  CD4 binds LCK.
  LCK activates ZAP70 by phosphorylation.
  ZAP70 activates LAT by phosphorylation.
  LAT binds PLCG1.
  PLCG1 activates D-myo-Inositol 1,4,5-trisphosphate and Diacylglycerol.
  Diacylglycerol activates RASGRP1.
  RASGRP1 activates HRAS group.
  MAPK3/MAPK1 activates FOS/JUN by phosphorylation.
  PTPN6/PTPN11/108405695 [PTPN11] indirectly induces expression of BATF3/BATF2/BATF.
  PTPN6/PTPN11/108405695 [PTPN11] indirectly inhibits CSNK2A1/CSNK2A2/CSNK2B.
  PTPN6/PTPN11/108405695 [PTPN11] inhibits PRKCQ.
  PTPN6/PTPN11/108405695 [PTPN11] inhibits PIK3CD group, ZAP70 and MAPK3/MAPK1 by dephosphorylation.
  CSNK2A1/CSNK2A2/CSNK2B inhibits PTEN.
  PTEN inhibits Phosphatidylinositol-3,4,5-trisphosphate by dephosphorylation.
  AKT2/AKT3/AKT1 activates JUN.
  JUN activates FOS/JUN.
  PRKCQ activates NFKB1/RELA.
  The complex of 108400760 [TRBV] + CD247 indirectly activates PIK3CD group.
  The complex of 108400760 [TRBV] + CD247 activates MAP3K3.
  MAP3K3 activates MAP2K3 and MAP2K6 by phosphorylation.
  MAP2K6 activates MAPK13 group (MAPK13, MAPK14, MAPK12, MAPK11) by phosphorylation.
  MAP2K3 activates MAPK13 group by phosphorylation.
  Calcium cation activates PPP3CA group (PPP3CA, PPP3CC, PPP3CB, PPP3R2, PPP3R1) and RASGRP1.
  PPP3CA group activates NFATC2/NFATC1/NFATC3 by dephosphorylation.
  CD28 activates PIK3CD group and PRKCQ.

[Genes]
  PIK3CD (108390365): phosphatidylinositol 4,5-bisphosphate 3-kinase catalytic subunit delta isoform isoform X1 [K00922; EC 2.7.1.153]
  PIK3CB (108400388): phosphatidylinositol 4,5-bisphosphate 3-kinase catalytic subunit beta isoform isoform X3 [K00922; EC 2.7.1.153]
  PIK3CA (108406544): phosphatidylinositol 4,5-bisphosphate 3-kinase catalytic subunit alpha isoform [K00922; EC 2.7.1.153]
  PTEN (108397450): phosphatidylinositol 3,4,5-trisphosphate 3-phosphatase and dual-specificity protein phosphatase PTEN isoform X1 [K01110; EC 3.1.3.16, 3.1.3.48, 3.1.3.67]
  PLCG1 (108407248): 1-phosphatidylinositol 4,5-bisphosphate phosphodiesterase gamma-1 isoform X3 [K01116; EC 3.1.4.11]
  NFKB1 (108391706): nuclear factor NF-kappa-B p105 subunit [K02580]
  NFKBIB (108395444): NF-kappa-B inhibitor beta [K02581]
  PIK3R2 (108383561): phosphatidylinositol 3-kinase regulatory subunit beta [K02649]
  PIK3R1 (108390475): phosphatidylinositol 3-kinase regulatory subunit alpha isoform X2 [K02649]
  PIK3R3 (108395975): phosphatidylinositol 3-kinase regulatory subunit gamma isoform X2 [K02649]
  HRAS (108408627): GTPase HRas isoform X1 [K02833]
  118967667: GTPase HRas-like isoform X1 [K02833]
  140842982: GTPase HRas [K02833]
  140843067: GTPase HRas [K02833]
  CSNK2A1 (108400430): LOW QUALITY PROTEIN: casein kinase II subunit alpha [K03097; EC 2.7.11.1]
  CSNK2A2 (108406110): casein kinase II subunit alpha' isoform X2 [K03097; EC 2.7.11.1]
  CSNK2B (108397867): casein kinase II subunit beta [K03115]
  TRAF6 (108390300): TNF receptor-associated factor 6 [K03175; EC 2.3.2.27]
  PPP3CA (108391436): protein phosphatase 3 catalytic subunit alpha isoform X1 [K04348; EC 3.1.3.16]
  PPP3CC (108393196): serine/threonine-protein phosphatase 2B catalytic subunit gamma isoform isoform X1 [K04348; EC 3.1.3.16]
  PPP3CB (108398753): serine/threonine-protein phosphatase 2B catalytic subunit beta isoform isoform X1 [K04348; EC 3.1.3.16]
  RASGRP1 (108397030): RAS guanyl-releasing protein 1 isoform X1 [K04350]
  EGF (108408073): LOW QUALITY PROTEIN: pro-epidermal growth factor [K04357]
  EGFR (108397962): epidermal growth factor receptor isoform X6 [K04361; EC 2.7.10.1]
  108406292: epidermal growth factor receptor [K04361; EC 2.7.10.1]
  RAF1 (108394341): RAF proto-oncogene serine/threonine-protein kinase isoform X1 [K04366; EC 2.7.11.1]
  MAP2K1 (108392139): dual specificity mitogen-activated protein kinase kinase 1 isoform X1 [K04368; EC 2.7.12.2]
  MAP2K2 (108385046): dual specificity mitogen-activated protein kinase kinase 2 isoform X3 [K04369; EC 2.7.12.2]
  MAPK3 (108398454): mitogen-activated protein kinase 3 [K04371; EC 2.7.11.24]
  MAPK1 (108400663): mitogen-activated protein kinase 1 isoform X1 [K04371; EC 2.7.11.24]
  FOS (108402534): protein c-Fos [K04379]
  MAP3K3 (108401834): mitogen-activated protein kinase kinase kinase 3 isoform X1 [K04421; EC 2.7.11.25]
  MAP2K3 (108392844): dual specificity mitogen-activated protein kinase kinase 3 isoform X2 [K04432; EC 2.7.12.2]
  MAP2K6 (108405137): dual specificity mitogen-activated protein kinase kinase 6 isoform X1 [K04433; EC 2.7.12.2]
  MAPK13 (108394635): mitogen-activated protein kinase 13 isoform X1 [K04441; EC 2.7.11.24]
  MAPK14 (108394636): mitogen-activated protein kinase 14 isoform X1 [K04441; EC 2.7.11.24]
  MAPK12 (108395598): mitogen-activated protein kinase 12 isoform X9 [K04441; EC 2.7.11.24]
  MAPK11 (108395610): mitogen-activated protein kinase 11 isoform X1 [K04441; EC 2.7.11.24]
  NFATC1 (108385943): nuclear factor of activated T-cells, cytoplasmic 1 isoform X2 [K04446]
  JAK2 (108395333): tyrosine-protein kinase JAK2 [K04447; EC 2.7.10.2]
  JUN (108386817): transcription factor Jun [K04448]
  AKT2 (108390484): RAC-beta serine/threonine-protein kinase isoform X1 [K04456; EC 2.7.11.1]
  AKT3 (108393746): RAC-gamma serine/threonine-protein kinase isoform X2 [K04456; EC 2.7.11.1]
  AKT1 (108397433): RAC-alpha serine/threonine-protein kinase [K04456; EC 2.7.11.1]
  CHUK (108409586): inhibitor of nuclear factor kappa-B kinase subunit alpha isoform X1 [K04467; EC 2.7.11.10]
  IFNG (108384008): interferon gamma [K04687]
  RPS6KB2 (108393161): ribosomal protein S6 kinase beta-2 isoform X2 [K04688; EC 2.7.11.1]
  RPS6KB1 (108401175): ribosomal protein S6 kinase beta-1 isoform X1 [K04688; EC 2.7.11.1]
  STAT3 (108386068): signal transducer and activator of transcription 3 isoform X1 [K04692]
  MYD88 (108401029): myeloid differentiation primary response protein MyD88 isoform X1 [K04729]
  NFKBIA (108402523): NF-kappa-B inhibitor alpha [K04734]
  RELA (108397005): transcription factor p65 isoform X1 [K04735]
  ALK (108408692): ALK tyrosine kinase receptor [K05119; EC 2.7.10.1]
  IFNGR1 (108410304): interferon gamma receptor 1 isoform X1 [K05132]
  IFNGR2 (108385993): interferon gamma receptor 2 [K05133]
  TIRAP (108399058): toll/interleukin-1 receptor domain-containing adapter protein [K05403]
  TICAM2 (108407943): TIR domain-containing adapter molecule 2 [K05409]
  PTPN6 (108384835): tyrosine-protein phosphatase non-receptor type 6 isoform X3 [K05697; EC 3.1.3.48]
  TICAM1 (108391396): TIR domain-containing adapter molecule 1 [K05842]
  LCK (108407415): tyrosine-protein kinase Lck isoform X1 [K05856; EC 2.7.10.2]
  NFKBIE (108407145): NF-kappa-B inhibitor epsilon [K05872]
  PPP3R2 (108386668): LOW QUALITY PROTEIN: calcineurin subunit B type 2 [K06268]
  PPP3R1 (108393727): calcineurin subunit B type 1 [K06268]
  CD3D (108385099): T-cell surface glycoprotein CD3 delta chain [K06450]
  CD3E (108385087): T-cell surface glycoprotein CD3 epsilon chain [K06451]
  CD3G (108385007): T-cell surface glycoprotein CD3 gamma chain [K06452]
  CD247 (108388733): T-cell surface glycoprotein CD3 zeta chain isoform X1 [K06453]
  CD4 (108403555): T-cell surface glycoprotein CD4 isoform X1 [K06454]
  CD28 (108408617): T-cell-specific surface glycoprotein CD28 [K06470]
  CD274 (108395456): programmed cell death 1 ligand 1 [K06745]
  MTOR (108390746): serine/threonine-protein kinase mTOR isoform X1 [K07203; EC 2.7.11.1]
  IKBKB (108399795): inhibitor of nuclear factor kappa-B kinase subunit beta isoform X1 [K07209; EC 2.7.11.10]
  IKBKG (108400819): NF-kappa-B essential modulator isoform X1 [K07210]
  PTPN11 (108392849): tyrosine-protein phosphatase non-receptor type 11 isoform X1 [K07293; EC 3.1.3.48]
  108405695: tyrosine-protein phosphatase non-receptor type 11-like isoform X1 [K07293; EC 3.1.3.48]
  ZAP70 (108391417): tyrosine-protein kinase ZAP-70 isoform X1 [K07360; EC 2.7.10.2]
  LAT (108407644): LOW QUALITY PROTEIN: linker for activation of T-cells family member 1 [K07362]
  KRAS (108395842): GTPase KRas isoform X1 [K07827]
  NRAS (108398047): GTPase NRas [K07828]
  HIF1A (108404522): hypoxia-inducible factor 1-alpha [K08268]
  BATF3 (108386016): ATF-like basic leucine zipper transcriptional factor [K09034]
  BATF2 (108396380): ATF-like basic leucine zipper transcriptional factor [K09034]
  BATF (108400963): ATF-like basic leucine zipper transcriptional factor [K09034]
  TLR2 (108390634): toll-like receptor 2 [K10159]
  TLR4 (108400680): toll-like receptor 4 isoform X1 [K10160]
  108404439: toll-like receptor 9 [K10161]
  108400760: T-cell receptor beta chain V region [K10785]
  JAK1 (108405993): tyrosine-protein kinase JAK1 [K11217; EC 2.7.10.2]
  STAT1 (108400080): signal transducer and activator of transcription 1-alpha/beta [K11220]
  EML4 (108397557): echinoderm microtubule-associated protein-like 4 isoform X2 [K15420]
  NFATC2 (108391749): nuclear factor of activated T-cells, cytoplasmic 2 isoform X1 [K17332]
  NFATC3 (108402601): nuclear factor of activated T-cells, cytoplasmic 3 isoform X1 [K17333]
  PRKCQ (108392297): protein kinase C theta type isoform X1 [K18052; EC 2.7.11.13]
